# Amino acid metabolism > degradation > cysteine > mercaptopyruvate sulfurtransferase

Organism: Solanum lycopersicum
Source: MapMan bin assignment (PLAZA 5.0)

Genes assigned to this bin (3):
- MST1 (mercaptopyruvate sulfurtransferase-like protein)
- Solyc02g078990.4
- Solyc06g009850.3

Identifier: 4.2.6.1
Parent bin: Amino acid metabolism > degradation > cysteine
